MapMan bin: Photosynthesis > photophosphorylation > chlororespiration > NADH dehydrogenase-like (NDH) complex > electron donor-binding subcomplex E
Species: Malus domestica
Database: MapMan bin assignment (PLAZA 5.0)
Identifier: 1.1.8.1.5
Parent bin: Photosynthesis > photophosphorylation > chlororespiration > NADH dehydrogenase-like (NDH) complex
Child terms with annotated genes: Photosynthesis > photophosphorylation > chlororespiration > NADH dehydrogenase-like (NDH) complex > electron donor-binding subcomplex E > component NdhT (1); Photosynthesis > photophosphorylation > chlororespiration > NADH dehydrogenase-like (NDH) complex > electron donor-binding subcomplex E > component NdhU (1); Photosynthesis > photophosphorylation > chlororespiration > NADH dehydrogenase-like (NDH) complex > electron donor-binding subcomplex E > component NdhV (2)

Photosynthesis > photophosphorylation > chlororespiration > NADH dehydrogenase-like (NDH) complex > electron donor-binding subcomplex E > component NdhT (1):
- MD15G1410800

Photosynthesis > photophosphorylation > chlororespiration > NADH dehydrogenase-like (NDH) complex > electron donor-binding subcomplex E > component NdhU (1):
MD15G1051600

Photosynthesis > photophosphorylation > chlororespiration > NADH dehydrogenase-like (NDH) complex > electron donor-binding subcomplex E > component NdhV (2):
- MD00G1144800
- MD15G1141400
